AGORA2 Alistipes timonensis ERR2221390: Phenylalanine metabolism
Organism: Alistipes timonensis ERR2221390
11 reactions and 10 genes.

1. 3-deoxy-D-arabino-heptulosonate 7-phosphate synthetase (DDPA), EC 4.1.2.15
   D-Erythrose 4-phosphate + H2O + Phosphoenolpyruvate -> 2-Dehydro-3-deoxy-D-arabino-heptonate 7-phosphate + phosphate  (cytosol)
   Genes: ERR2221390.contigs.RAST.CDS.743 and unknown genes

2. 3-dehydroquinate synthase (DHQS), EC 4.2.3.4
   2-Dehydro-3-deoxy-D-arabino-heptonate 7-phosphate -> 3-Dehydroquinate + phosphate  (cytosol)
   Genes: ERR2221390.contigs.RAST.CDS.968

3. 3-dehydroquinate dehydratase, irreversible (DHQTi), EC 4.2.1.10
   3-Dehydroquinate -> 3-Dehydroshikimate + H2O  (cytosol)
   Genes: ERR2221390.contigs.RAST.CDS.474

4. shikimate dehydrogenase (SHK3Dr), EC 1.1.1.25
   3-Dehydroshikimate + H+ + NADPH <-> NADP+ + Shikimate  (cytosol)
   Genes: ERR2221390.contigs.RAST.CDS.3151

5. shikimate kinase (SHKK), EC 2.7.1.71
   ATP + Shikimate -> ADP + H+ + Shikimate 5-phosphate  (cytosol)
   Genes: ERR2221390.contigs.RAST.CDS.2337

6. 3-phosphoshikimate 1-carboxyvinyltransferase (PSCVT), EC 2.5.1.19
   Phosphoenolpyruvate + Shikimate 5-phosphate <-> 5-O-(1-Carboxyvinyl)-3-phosphoshikimate + phosphate  (cytosol)
   Genes: ERR2221390.contigs.RAST.CDS.426

7. chorismate synthase (CHORS), EC 4.2.3.5
   5-O-(1-Carboxyvinyl)-3-phosphoshikimate -> chorismate + phosphate  (cytosol)
   Genes: ERR2221390.contigs.RAST.CDS.425

8. chorismate mutase (CHORM), EC 5.4.99.5
   chorismate -> Prephenate  (cytosol)

9. L-arogenate:2-oxoglutarate aminotransferase (LARGNAT), EC 2.6.1.57
   L-Arogenate + Oxaloacetate <-> L-aspartate + Prephenate  (cytosol)
   Genes: ERR2221390.contigs.RAST.CDS.3190

10. prephenate dehydratase (PPNDH), EC 4.2.1.51
   H+ + Prephenate -> CO2 + H2O + keto-phenylpyruvate  (cytosol)
   Genes: ERR2221390.contigs.RAST.CDS.744

11. Phenylalanine Transaminase (PHETA1), EC 2.6.1.1, 2.6.1.42, 2.6.1.5, 2.6.1.57, 2.6.1.58, 2.6.1.9
   2-Oxoglutarate + L-phenylalanine <-> L-glutamate + keto-phenylpyruvate  (cytosol)
   Genes: ERR2221390.contigs.RAST.CDS.3190 or (unknown gene and ERR2221390.contigs.RAST.CDS.837)